L-lysine biosynthesis via DAP pathway in Candidatus Jettenia caeni

Class: Amino-acid biosynthesis. Proteins placed by automatic annotation (unreviewed entries).

Sub-pathway: (S)-tetrahydrodipicolinate from L-aspartate
Step 1 of 4: aspartate kinase (EC 2.7.2.4). Genes: KSU1_C1278 (I3IMC9)
  L-aspartate + ATP = 4-phospho-L-aspartate + ADP [RHEA:23776]
Step 2 of 4: aspartate-semialdehyde dehydrogenase (EC 1.2.1.11). Genes: asd (KSU1_C0305, I3IJK6)
  L-aspartate 4-semialdehyde + phosphate + NADP(+) = 4-phospho-L-aspartate + NADPH + H(+) [RHEA:24284]
Step 3 of 4: 4-hydroxy-tetrahydrodipicolinate synthase (EC 4.3.3.7). Genes: dapA (KSU1_C1016, I3ILL7)
  L-aspartate 4-semialdehyde + pyruvate = (2S,4S)-4-hydroxy-2,3,4,5-tetrahydrodipicolinate + H2O + H(+) [RHEA:34171]
Step 4 of 4: 4-hydroxy-tetrahydrodipicolinate reductase (EC 1.17.1.8). Genes: dapB (KSU1_C1120, I3ILX1)
  (S)-2,3,4,5-tetrahydrodipicolinate + NADP(+) + H2O = (2S,4S)-4-hydroxy-2,3,4,5-tetrahydrodipicolinate + NADPH + H(+) [RHEA:35331]
  (S)-2,3,4,5-tetrahydrodipicolinate + NAD(+) + H2O = (2S,4S)-4-hydroxy-2,3,4,5-tetrahydrodipicolinate + NADH + H(+) [RHEA:35323]

Sub-pathway: DL-2,6-diaminopimelate from LL-2,6-diaminopimelate
Step 1 of 1: diaminopimelate epimerase (EC 5.1.1.7). Genes: dapF (KSU1_B0500, I3II12)
  (2S,6S)-2,6-diaminopimelate = meso-2,6-diaminopimelate [RHEA:15393]

Sub-pathway: L-lysine from DL-2,6-diaminopimelate
Step 1 of 1: diaminopimelate decarboxylase (EC 4.1.1.20). Genes: lysA (KSU1_D0615, I3IQC9)
  meso-2,6-diaminopimelate + H(+) = L-lysine + CO2 [RHEA:15101]
